Ether lipid biosynthesis in Hippocampus comes

Class: Glycerolipid metabolism. Proteins placed by automatic annotation (unreviewed entries).

Member: alkylglycerone-phosphate synthase (EC 2.5.1.26). Genes: ENSHCOG00000000795.1 (A0A3Q2YU58)
  a long chain fatty alcohol + a 1-acylglycerone 3-phosphate = a 1-O-alkylglycerone 3-phosphate + a long-chain fatty acid + H(+) [RHEA:36171]
